Clusters of the STRING functional association network
Organism: Saccharolobus islandicus REY15A

Short-chain dehydrogenase/reductase SDR, and Aldo/keto reductase family: SIRE_RS00420, SIRE_RS01490, SIRE_RS04415, SIRE_RS05410, SIRE_RS05630, SIRE_RS07975, SIRE_RS10345, SIRE_RS11125, SIRE_RS11320, SIRE_RS11325, SIRE_RS11770, SIRE_RS12855
Short-chain dehydrogenase/reductase SDR: SIRE_RS00420, SIRE_RS01490, SIRE_RS04415, SIRE_RS05410, SIRE_RS05630, SIRE_RS12855
Mixed, incl. Gfo/Idh/MocA-like oxidoreductase, C-terminal, and Glycoside hydrolase superfamily: SIRE_RS11105, SIRE_RS11135, SIRE_RS11145, SIRE_RS11150, SIRE_RS11200, SIRE_RS11210, SIRE_RS11220, SIRE_RS11255, SIRE_RS11260, SIRE_RS11330, SIRE_RS11345, SIRE_RS11355, SIRE_RS11350, SIRE_RS11360
Gfo/Idh/MocA-like oxidoreductase, C-terminal, and Xylose isomerase-like TIM barrel: SIRE_RS11145, SIRE_RS11150, SIRE_RS11220, SIRE_RS11330, SIRE_RS11345
Immunoglobulin-like fold, and O-methyltransferase activity: SIRE_RS11105, SIRE_RS11200, SIRE_RS11210, SIRE_RS11255, SIRE_RS11260
Naphthalene degradation, and Zinc-binding dehydrogenase: SIRE_RS01495, SIRE_RS01915, SIRE_RS02020, SIRE_RS12550, SIRE_RS12555
Mixed, incl. Styrene degradation, and Peroxiredoxin activity: SIRE_RS00485, SIRE_RS00490, SIRE_RS01750, SIRE_RS05140, SIRE_RS05145, SIRE_RS06050, SIRE_RS09645, SIRE_RS11765, SIRE_RS11775, SIRE_RS11780, SiRe_2322
Styrene degradation, and KR domain: SIRE_RS00485, SIRE_RS00490, SIRE_RS01750, SIRE_RS05140, SIRE_RS05145, SIRE_RS06050
Mixed, incl. Peroxiredoxin activity, and Alpha/beta hydrolase fold-1: SIRE_RS09645, SIRE_RS11765, SIRE_RS11775, SIRE_RS11780, SiRe_2322
Mixed, incl. Oxidoreductase activity, acting on single donors with incorporation of molecular oxygen, and FMN binding: SIRE_RS01500, SIRE_RS01505, SIRE_RS01515, SIRE_RS01930, SIRE_RS02000, SIRE_RS02375, SIRE_RS02955, SIRE_RS03400, SIRE_RS03585, SIRE_RS03590, hpaD, SIRE_RS03600, SIRE_RS05150, SIRE_RS11305, bluB, SIRE_RS13335, SIRE_RS13340
Oxidoreductase activity, acting on single donors with incorporation of molecular oxygen, and FMN binding: SIRE_RS01515, SIRE_RS01930, SIRE_RS02000, SIRE_RS02375, SIRE_RS02955, SIRE_RS03400, SIRE_RS03585, SIRE_RS03590, hpaD, SIRE_RS03600, SIRE_RS05150
Ferrous iron binding, and Monooxygenase activity: SIRE_RS01930, SIRE_RS02000, SIRE_RS03585, SIRE_RS03590, hpaD, SIRE_RS03600
FMN binding, and Monooxygenase: SIRE_RS01515, SIRE_RS02375, SIRE_RS02955, SIRE_RS03400, SIRE_RS05150
Oxidative phosphorylation, and Electron transport chain: SIRE_RS00770, SIRE_RS00775, SIRE_RS00780, SIRE_RS00785, SIRE_RS00790, SIRE_RS00795, ppa, sucD, SIRE_RS01395, SIRE_RS02355, SiRe_1071, SIRE_RS05430, SiRe_1073, SiRe_1074, SIRE_RS05440, SIRE_RS05445, SIRE_RS05450, SIRE_RS05455, SIRE_RS05460, SIRE_RS05915, SIRE_RS05920, SIRE_RS14960, SIRE_RS06845, ctaB, SIRE_RS07300, SIRE_RS07305, atpD, atpB, atpA, atpE, SIRE_RS07330, SIRE_RS07335, SIRE_RS07985, nuoN, SIRE_RS08480, SIRE_RS08485, SIRE_RS08490, nuoI, nuoH, SIRE_RS08505, SIRE_RS08510, ndhC, SIRE_RS09970, SIRE_RS11500, SIRE_RS11510, SIRE_RS11515, SIRE_RS11520, soxL2, soxC, fdhF, SIRE_RS12865, SIRE_RS12870, SIRE_RS12875, soxA, soxB, SIRE_RS15155
Electron transport chain, and Oxidative phosphorylation: SIRE_RS00770, SIRE_RS00775, SIRE_RS00780, SIRE_RS00785, SIRE_RS00790, SIRE_RS00795, sucD, SIRE_RS01395, SIRE_RS02355, SiRe_1071, SIRE_RS05430, SiRe_1073, SiRe_1074, SIRE_RS05440, SIRE_RS05445, SIRE_RS05450, SIRE_RS05455, SIRE_RS05460, SIRE_RS06845, ctaB, nuoN, SIRE_RS08480, SIRE_RS08485, SIRE_RS08490, nuoI, nuoH, SIRE_RS08505, SIRE_RS08510, ndhC, SIRE_RS09970, SIRE_RS11500, SIRE_RS11510, SIRE_RS11515, SIRE_RS11520, soxL2, soxC, fdhF, SIRE_RS12865, SIRE_RS12870, SIRE_RS12875, soxA, soxB, SIRE_RS15155
Oxidative phosphorylation, and CoA-ligase: SIRE_RS00770, SIRE_RS00775, SIRE_RS00780, SIRE_RS00785, SIRE_RS00790, SIRE_RS00795, sucD, SIRE_RS01395, SIRE_RS02355, SIRE_RS06845, ctaB, nuoN, SIRE_RS08480, SIRE_RS08485, SIRE_RS08490, nuoI, nuoH, SIRE_RS08505, SIRE_RS08510, ndhC, SIRE_RS09970, SIRE_RS11500, SIRE_RS11510, SIRE_RS11515, SIRE_RS11520, soxL2, soxC, fdhF, soxA, soxB, SIRE_RS15155
Electron transfer activity, and Oxidative phosphorylation: SIRE_RS02355, SIRE_RS06845, ctaB, nuoN, SIRE_RS08480, SIRE_RS08485, SIRE_RS08490, nuoI, nuoH, SIRE_RS08505, SIRE_RS08510, ndhC, SIRE_RS09970, SIRE_RS11500, SIRE_RS11510, SIRE_RS11515, SIRE_RS11520, soxL2, soxC, fdhF, soxA, soxB, SIRE_RS15155
Electron transport chain: SIRE_RS02355, SIRE_RS06845, nuoN, SIRE_RS08480, SIRE_RS08485, SIRE_RS08490, nuoI, nuoH, SIRE_RS08505, SIRE_RS08510, ndhC, SIRE_RS11500, SIRE_RS11510, SIRE_RS11515, soxL2, soxC, fdhF
NADH dehydrogenase (ubiquinone) activity, and ATP synthesis coupled electron transport: SIRE_RS06845, nuoN, SIRE_RS08480, SIRE_RS08485, SIRE_RS08490, nuoI, nuoH, SIRE_RS08505, SIRE_RS08510, ndhC
Cytochrome-c oxidase activity, and Formate dehydrogenase H, N-terminal: SIRE_RS02355, SIRE_RS11500, SIRE_RS11510, SIRE_RS11515, fdhF
Respirasome, and Farnesyltranstransferase activity: ctaB, SIRE_RS09970, SIRE_RS11520, soxA, soxB, soxC, SIRE_RS15155
Mixed, incl. CoA-ligase, and Fumarate reductase flavoprotein C-term: SIRE_RS00780, SIRE_RS00785, SIRE_RS00790, SIRE_RS00795, sucD, SIRE_RS01395
Ferredoxin hydrogenase complex, and Proton-conducting membrane transporter: SIRE_RS05430, SIRE_RS05440, SIRE_RS05445, SIRE_RS05450, SIRE_RS05455
Proton-transporting two-sector ATPase complex, and Protein processing: ppa, SIRE_RS05915, SIRE_RS05920, SIRE_RS14960, SIRE_RS07300, SIRE_RS07305, atpD, atpB, atpA, atpE, SIRE_RS07330, SIRE_RS07335, SIRE_RS07985
Ion transport: SIRE_RS07300, atpD, atpB, atpA, atpE, SIRE_RS07330, SIRE_RS07335
Ribosomal protein: eif1a, rpl13e, rpl44e, eif5a, rpl21e, rps3ae, rpl15e, rpl37ae, fusA, rpl3, rpl2, rps19p, rpl22, rps3, rpl29, rps17, rpl14, rpl24, rps4e, rpl5, rps14, rps8, rpl6, rpl32e, rpl19e, rpl18, rps5, rpl30, rpl15, rpl34e, SIRE_RS07290, rps24e, SIRE_RS08010, rps6e, rps15, rpl14e, rps19e, rpl31e, rpl18a, rpl1, rpl10, rpl12, rpl10e, rps17e, rps28e, rpl24e, rpl30e, rps12, rps7, rps10, rpl40e, rps13, rps4, rps11, rpl18e, rpl13, rps9, rps2
Structural constituent of ribosome: rpl13e, rpl44e, rpl21e, rps3ae, rpl15e, rpl37ae, rps19p, rpl22, rpl24, rps4e, rps8, rpl32e, rpl19e, rpl18, rpl34e, SIRE_RS07290, rps24e, SIRE_RS08010, rps15, rpl14e, rps19e, rpl31e, rpl18a, rpl12, rps17e, rps28e, rpl24e, rpl30e, rpl40e, rps13, rpl18e, rps2
Mixed, incl. Pyridine nucleotide-disulphide oxidoreductase, and NADH oxidation: SIRE_RS00345, SIRE_RS00355, SIRE_RS00360, SIRE_RS01675, SIRE_RS01940, fdhF, SiRe_1082, SIRE_RS05490, SIRE_RS05495, SIRE_RS06340, SIRE_RS10680
Reductase C-terminal, and NADH oxidation: SIRE_RS01675, SIRE_RS01940, fdhF, SIRE_RS06340, SIRE_RS10680
Ribosome: rpl44e, rpl21e, rps3ae, rpl15e, rpl37ae, rpl22, rpl24, rps4e, rps8, rpl32e, rpl19e, rpl18, rpl34e, SIRE_RS07290, rps24e, SIRE_RS08010, rps15, rpl14e, rps19e, rpl31e, rpl12, rps17e, rps28e, rpl24e, rpl30e, rps13, rps2
Ribosome: rps3ae, rpl24, rps8, rpl18, SIRE_RS07290, rps24e, SIRE_RS08010, rps15, rps19e, rpl12, rps17e, rpl30e, rps13, rps2
Mixed, incl. Sulfocyanin, and Steryl acetyl hydrolase: SIRE_RS01440, SIRE_RS01445, SIRE_RS01455, SIRE_RS01460, SIRE_RS01465
Ribosome: rps3ae, rps8, rpl18, rps24e, SIRE_RS08010, rps19e, rpl12, rpl30e
Mixed, incl. Detoxification, and Ion transmembrane transport: SIRE_RS00180, SIRE_RS00185, SIRE_RS00190, SIRE_RS00220, SIRE_RS00280, SIRE_RS00285, SIRE_RS00290, SIRE_RS00295, trxB, SIRE_RS01755, SIRE_RS02335, SIRE_RS02600, SIRE_RS03225, tnpA, SIRE_RS03235, SIRE_RS03240, SIRE_RS03245, SIRE_RS03250, uppP, htpX, SIRE_RS03265, SIRE_RS05175, SIRE_RS05180, SIRE_RS05185, SIRE_RS05190, SIRE_RS05195, SIRE_RS07385, SIRE_RS07390, SIRE_RS07405, pdo, SIRE_RS10030, SIRE_RS10360, SIRE_RS10365, SIRE_RS10430, SIRE_RS11055, SIRE_RS11405, SIRE_RS12110, SIRE_RS12680, SIRE_RS12685, merA, SIRE_RS12695, SIRE_RS12700, SIRE_RS12895, sepP, SIRE_RS12905, SIRE_RS14275, SIRE_RS12910, SIRE_RS13090
Mixed, incl. Detoxification, and Cation transmembrane transport: SIRE_RS00180, SIRE_RS00185, SIRE_RS00190, SIRE_RS00220, SIRE_RS00280, SIRE_RS00285, SIRE_RS00290, SIRE_RS00295, trxB, SIRE_RS01755, SIRE_RS02335, SIRE_RS02600, SIRE_RS05175, SIRE_RS05180, SIRE_RS05185, SIRE_RS05190, SIRE_RS05195, pdo, SIRE_RS10430, SIRE_RS11055, SIRE_RS11405, SIRE_RS12110, SIRE_RS12680, SIRE_RS12685, merA, SIRE_RS12695, SIRE_RS12700, SIRE_RS12895, sepP, SIRE_RS12905, SIRE_RS14275, SIRE_RS12910, SIRE_RS13090
Mixed, incl. Detoxification, and CBS domain: SIRE_RS00180, SIRE_RS00185, SIRE_RS00190, trxB, SIRE_RS01755, SIRE_RS02600, SIRE_RS05175, SIRE_RS05180, SIRE_RS05185, SIRE_RS05190, SIRE_RS05195, pdo, SIRE_RS12110, SIRE_RS12680, SIRE_RS12685, merA, SIRE_RS12695, SIRE_RS12700, SIRE_RS13090
Antioxidant activity, and Calcineurin-like phosphoesterase superfamily domain: trxB, SIRE_RS01755, SIRE_RS02600, SIRE_RS05175, SIRE_RS05180, SIRE_RS05185, SIRE_RS05190, SIRE_RS05195, pdo, SIRE_RS12110, SIRE_RS13090
Thioredoxin-disulfide reductase activity, and AhpC/TSA family: trxB, SIRE_RS01755, pdo, SIRE_RS12110, SIRE_RS13090
Mixed, incl. Amino acid/polyamine transporter I, and CBS domain: SIRE_RS05175, SIRE_RS05180, SIRE_RS05185, SIRE_RS05190, SIRE_RS05195
Mixed, incl. Response to metal ion, and Metallochaperone-like domain: SIRE_RS12680, SIRE_RS12685, merA, SIRE_RS12695, SIRE_RS12700
